Amino acid metabolism > biosynthesis > pyruvate family > pyruvate-derived amino acids > leucine > isopropylmalate isomerase heterodimer > large subunit
Populus trichocarpa, MapMan bin assignment (PLAZA 5.0)

Identifier: 4.1.3.2.5.2.1
Parent bin: Amino acid metabolism > biosynthesis > pyruvate family > pyruvate-derived amino acids > leucine > isopropylmalate isomerase heterodimer

Genes assigned to this bin (2):
- LOC7475426 (3-isopropylmalate dehydratase large subunit, chloroplastic)
- LOC7480903 (myosin-6)
